# DNA damage response > homologous recombination repair (HR) > repair factor (MDC1)

Organism: Digitaria exilis
Source: MapMan bin assignment (PLAZA 5.0)

Genes assigned to this bin (4):
- Dexi3A01G0011180
- Dexi3B01G0011320
- Dexi5A01G0038290
- Dexi5B01G0038170

Identifier: 14.3.5
Parent bin: DNA damage response > homologous recombination repair (HR)
